# Protein modification > glycosylation > N-linked glycosylation > dolichol-phosphate biosynthesis > cis-prenyltransferase (LEW1)

Organism: Oryza alta
Source: MapMan bin assignment (PLAZA 5.0)

Genes assigned to this bin (4):
- GWHGAZTO000972
- GWHGAZTO017000
- GWHGAZTO022604
- GWHGAZTO068742

Identifier: 18.1.1.1.3
Parent bin: Protein modification > glycosylation > N-linked glycosylation > dolichol-phosphate biosynthesis
